Organism: Pan paniscus
Source: Rat Genome Database Pathway Ontology annotations
Evidence codes: ISO sequence orthology

Genes annotated directly: ISO from SMPDB (60):
ABCC8, ABCC9, ADRB1, AGTR1, ALG10B, ATP1A1, ATP1A2, ATP1A3, ATP1A4, ATP1B1, ATP1B2, ATP1B3, ATP1B4, ATP2A2, CACNA1C, CACNA1G, CACNA1H, CACNA2D2, CACNB1, CALM1, CHRM2, DLG1, FXYD2, HCN4, ITPR1,
KCNA5, KCND3, KCNE1, KCNE2, KCNH2, KCNIP2, KCNJ11, KCNJ2, KCNJ3, KCNJ4, KCNJ5, KCNJ8, KCNK1, KCNQ1, MYLK, PLCB1, PLN, PRKACA, PRKAR1A, RYR2, SCN5A, SLC8A1, SNTA1, SNTB1, SNTB2,
TNNC1, TNNC2, TNNI1, TNNI2, TNNI3, TNNT1, TNNT2, TNNT3, TPM1, TPM2

Pathway: flecainde pharmacodynamics pathway
The pathway of flecainide-target interaction and of the biochemical or physiological responses to drug. The drug is an antiarrhythmic agent that acts by blocking sodium and possibly other channels in cardiomyocytes. Genetic variations can cause differences in the response of the organism to the drug.
Identifier: PW:0002033
Parent terms: is a flecainide drug pathway
